Purine nucleotide biosynthesis in Serratia odorifera DSM 4582

Class: Purine metabolism. Proteins placed by automatic annotation (unreviewed entries).

Other members. Genes: rbsR2 (HMPREF0758_3925, D4E6X5)
